Organism: Carica papaya
Source: PapayaCyc enzyme list, placed on PMN pathways by enzyme name (computationally predicted pathway/genome database)

Reaction steps:
1. 2 superoxide + 2 H+ => hydrogen peroxide + dioxygen (EC 1.15.1.1; location: periplasm (sensu Gram-negative Bacteria), cytosol)
   enzyme: superoxide dismutase, encoded by EVM.TU.SUPERCONTIG_51.134, EVM.TU.SUPERCONTIG_1.4, EVM.TU.SUPERCONTIG_60.81, EVM.TU.SUPERCONTIG_117.11, EVM.TU.SUPERCONTIG_13.210, EVM.TU.SUPERCONTIG_19.67, EVM.TU.SUPERCONTIG_2.301
2. 2 hydrogen peroxide => 2 H2O + dioxygen (EC 1.11.1.6, 1.11.1.21; location: periplasm (sensu Gram-negative Bacteria), cytosol)
   enzyme: catalase, encoded by EVM.TU.SUPERCONTIG_26.187, EVM.TU.SUPERCONTIG_6.340, EVM.TU.SUPERCONTIG_75.61
3. hydrogen peroxide + Fe2+ => hydroxyl radical + OH- + Fe3+ (spontaneous)
   follows step 1
4. 2 glutathione + hydrogen peroxide => glutathione disulfide + 2 H2O (EC 1.11.1.9)
   enzyme: glutathione peroxidase, encoded by EVM.TU.SUPERCONTIG_837.1, EVM.TU.SUPERCONTIG_50.116, evm.TU.contig_32791, EVM.TU.SUPERCONTIG_71.15, EVM.TU.SUPERCONTIG_74.21, EVM.TU.SUPERCONTIG_74.22, EVM.TU.SUPERCONTIG_148.23
   follows step 1

Genes (17): EVM.TU.SUPERCONTIG_51.134, EVM.TU.SUPERCONTIG_1.4, EVM.TU.SUPERCONTIG_60.81, EVM.TU.SUPERCONTIG_117.11, EVM.TU.SUPERCONTIG_13.210, EVM.TU.SUPERCONTIG_19.67, EVM.TU.SUPERCONTIG_2.301, EVM.TU.SUPERCONTIG_26.187, EVM.TU.SUPERCONTIG_6.340, EVM.TU.SUPERCONTIG_75.61, EVM.TU.SUPERCONTIG_837.1, EVM.TU.SUPERCONTIG_50.116, evm.TU.contig_32791, EVM.TU.SUPERCONTIG_71.15, EVM.TU.SUPERCONTIG_74.21, EVM.TU.SUPERCONTIG_74.22, EVM.TU.SUPERCONTIG_148.23

The pathway described above is: reactive oxygen species degradation

Identifier: DETOX1-PWY-1
Synonyms: removal of superoxide radicals
Pathway class: Reactive Oxygen Species Degradation
Sub-pathways: superoxide radicals degradation
Evidence in the reference record: computational
